Carbohydrate-active enzymes of one genome, by CAZy family (locus or protein name [GenBank protein]).
Glycoside Hydrolases (GH) in 60 proteins; GlycosylTransferases (GT) in 98 proteins; Polysaccharide Lyases (PL) in 3 proteins; Carbohydrate Esterases (CE) in 4 proteins; Carbohydrate-Binding Modules (CBM) in 12 proteins

GH1
  ACIU1J_22605 [XKH37146.1]
  ACIU1J_29455 [XKH39192.1]
  ACIU1J_31030 [XKH38968.1]
  ACIU1J_18850 [XKH36455.1]
GH2
  ACIU1J_23025 [XKH37212.1]
GH3
  ACIU1J_24550 (fragment) [XKH37499.1]
  ACIU1J_04775 (NagZ) [XKH35597.1]
GH4
  ACIU1J_18855 [XKH36456.1]
GH5
  ACIU1J_02495 [XKH35188.1]
  ACIU1J_16975 [XKH36121.1]
  ACIU1J_28180 [XKH38343.1]
  ACIU1J_25780 [XKH38596.1]
GH8
  ACIU1J_28960 [XKH39101.1]
GH10
  ACIU1J_16965 (fragment) [XKH37016.1]
GH13
  ACIU1J_15370 [XKH37048.1]
  ACIU1J_16925 (TreY) [XKH36112.1]
  ACIU1J_27400 (TreS) [XKH38200.1]
  ACIU1J_06415 [XKH35886.1]
GH13+GH13
  ACIU1J_18040 [XKH36305.1]
GH16
  ACIU1J_16005 [XKH36870.1]
GH17
  ACIU1J_12000 [XKH34379.1]
GH17+GT2
  ACIU1J_06030 [XKH35818.1]
  ACIU1J_06005 [XKH35813.1]
GH23
  ACIU1J_20025 [XKH37640.1]
  ACIU1J_05945 [XKH35802.1]
  ACIU1J_05835 [XKH35786.1]
  ACIU1J_29340 [XKH39172.1]
  ACIU1J_02820 [XKH35243.1]
  ACIU1J_03805 [XKH35414.1]
  ACIU1J_09645 [XKH33960.1]
  ACIU1J_05455 [XKH35721.1]
  ACIU1J_21360 [XKH37881.1]
GH24
  ACIU1J_32315 [XKH39447.1]
  ACIU1J_02245 [XKH35144.1]
  ACIU1J_09810 [XKH33992.1]
  ACIU1J_19655 [XKH37569.1]
GH77
  ACIU1J_27420 (MalQ) [XKH38204.1]
GH102
  ACIU1J_11590 [XKH34305.1]
  ACIU1J_03980 [XKH35445.1]
GH103
  ACIU1J_06130 [XKH35837.1]
GH133
  ACIU1J_14065 [XKH34737.1]
GH141
  ACIU1J_25810 (fragment) [XKH38600.1]
  ACIU1J_28380 [XKH38378.1]
  ACIU1J_07765 [XKH33615.1]
  ACIU1J_29810 [XKH39247.1]
  ACIU1J_31755 (fragment) [XKH39435.1]
  ACIU1J_31750 (fragment) [XKH39287.1]
GH166
  ACIU1J_18160 [XKH36327.1]
GHnc
  ACIU1J_31800 [XKH39295.1]
  ACIU1J_24190 [XKH37429.1]
  ACIU1J_30730 [XKH38916.1]
  ACIU1J_08585 (fragment) [XKH33764.1]
  ACIU1J_03895 [XKH35429.1]
GT1
  ACIU1J_15710 [XKH36816.1]
  ACIU1J_15690 [XKH36812.1]
GT2
  ACIU1J_08115 [XKH33679.1]
  ACIU1J_19850 [XKH37606.1]
  ACIU1J_31490 [XKH39394.1]
  ACIU1J_07775 [XKH33617.1]
  ACIU1J_16995 [XKH36125.1]
  ACIU1J_31495 (fragment) [XKH39395.1]
  ACIU1J_28950 (BcsA) [XKH39099.1]
  ACIU1J_06170 [XKH35844.1]
  ACIU1J_06180 [XKH35846.1]
  ACIU1J_08820 [XKH33808.1]
  ACIU1J_31440 [XKH39386.1]
  ACIU1J_29295 [XKH39163.1]
  ACIU1J_31315 [XKH39361.1]
  ACIU1J_31650 [XKH39422.1]
  ACIU1J_31765 [XKH39289.1]
  ACIU1J_23965 [XKH37387.1]
  ACIU1J_07450 [XKH33563.1]
GT2+GT11
  ACIU1J_25420 [XKH38545.1]
GT4
  ACIU1J_00330 [XKH34800.1]
  ACIU1J_07755 [XKH33613.1]
  ACIU1J_07275 [XKH33532.1]
  ACIU1J_07750 [XKH33612.1]
  ACIU1J_32035 [XKH39338.1]
  ACIU1J_31285 [XKH39356.1]
  ACIU1J_00155 [XKH34770.1]
  ACIU1J_17005 [XKH36127.1]
  ACIU1J_07760 [XKH33614.1]
  ACIU1J_23945 [XKH37383.1]
  ACIU1J_29310 [XKH39166.1]
  ACIU1J_23955 [XKH37385.1]
  ACIU1J_25435 [XKH38548.1]
  ACIU1J_31310 [XKH39360.1]
  ACIU1J_31615 [XKH39416.1]
  ACIU1J_31855 [XKH39306.1]
  ACIU1J_13535 [XKH34651.1]
  ACIU1J_29305 [XKH39165.1]
  ACIU1J_31835 [XKH39302.1]
  ACIU1J_15705 [XKH36815.1]
  ACIU1J_06185 [XKH35847.1]
  ACIU1J_15700 [XKH36814.1]
  ACIU1J_17000 [XKH36126.1]
  ACIU1J_23660 (fragment) [XKH37326.1]
  ACIU1J_29290 [XKH39162.1]
  ACIU1J_29320 [XKH39168.1]
  ACIU1J_23620 [XKH37318.1]
  ACIU1J_18125 (PelF) [XKH36320.1]
  ACIU1J_26930 [XKH38110.1]
  ACIU1J_31995 [XKH39331.1]
GT4+GT17
  ACIU1J_25430 [XKH38547.1]
GT5
  ACIU1J_12325 (GlgA) [XKH34434.1]
GT9
  ACIU1J_16815 [XKH36090.1]
GT19
  ACIU1J_05025 (LpxB) [XKH35643.1]
GT20
  ACIU1J_10315 (OtsA) [XKH34079.1]
GT26
  ACIU1J_16955 [XKH36118.1]
GT30
  ACIU1J_13525 (fragment) [XKH34649.1]
  ACIU1J_13530 (fragment) [XKH34650.1]
GT35
  ACIU1J_03935 [XKH35436.1]
GT41
  ACIU1J_28225 [XKH38350.1]
  ACIU1J_25380 [XKH38537.1]
  ACIU1J_02595 [XKH35980.1]
  ACIU1J_16175 [XKH36901.1]
  ACIU1J_32000 [XKH39332.1]
  ACIU1J_32115 [XKH39440.1]
  ACIU1J_24045 [XKH37403.1]
  ACIU1J_25405 [XKH38542.1]
  ACIU1J_16220 [XKH36910.1]
  ACIU1J_32110 (fragment) [XKH39439.1]
  ACIU1J_18735 [XKH36435.1]
  ACIU1J_26390 [XKH38709.1]
  ACIU1J_18745 (fragment) [XKH37028.1]
  ACIU1J_24040 [XKH37402.1]
  ACIU1J_06250 [XKH35858.1]
  ACIU1J_04410 [XKH35527.1]
GT51
  ACIU1J_09515 [XKH33934.1]
  ACIU1J_02440 (PbpC) (fragment) [XKH35177.1]
  ACIU1J_00295 (MtgA) [XKH34793.1]
  ACIU1J_13055 [XKH34566.1]
GT111
  ACIU1J_31375 [XKH39373.1]
GT119
  ACIU1J_16010 (RodA) [XKH36871.1]
  ACIU1J_06600 [XKH35919.1]
GTnc
  ACIU1J_31320 (fragment) [XKH39362.1]
  ACIU1J_31420 [XKH39382.1]
  ACIU1J_17320 [XKH36184.1]
  ACIU1J_15955 (fragment) [XKH36860.1]
  ACIU1J_23950 [XKH37384.1]
  ACIU1J_31445 [XKH39387.1]
  ACIU1J_31425 [XKH39383.1]
  ACIU1J_31910 [XKH39316.1]
  ACIU1J_25385 [XKH38538.1]
  ACIU1J_31340 [XKH39366.1]
  ACIU1J_15985 [XKH36866.1]
  ACIU1J_25410 [XKH38543.1]
PLnc
  ACIU1J_23670 (fragment) [XKH37328.1]
  ACIU1J_23605 [XKH37315.1]
  ACIU1J_12560 [XKH34476.1]
CE4
  ACIU1J_25825 [XKH38601.1]
  ACIU1J_18560 (PuuE) [XKH36401.1]
  ACIU1J_14080 [XKH34740.1]
CE9
  ACIU1J_18505 (NagA) [XKH36390.1]
CBM32
  ACIU1J_27720 (fragment) [XKH38262.1]
  ACIU1J_19645 (fragment) [XKH37567.1]
CBM48+GH13
  ACIU1J_16315 (GlgX) [XKH36928.1]
  ACIU1J_27405 (GlgB) [XKH38201.1]
  ACIU1J_18860 (GlgX) [XKH36457.1]
  ACIU1J_27410 (GlgX) [XKH38202.1]
  ACIU1J_14055 (TreZ) (fragment) [XKH34735.1]
CBM48+GH13+GH77
  ACIU1J_16920 (TreZ) [XKH36111.1]
CBM50
  ACIU1J_24660 (LysM) [XKH38405.1]
  ACIU1J_04465 [XKH35536.1]
  ACIU1J_22620 [XKH37149.1]
  ACIU1J_00815 [XKH34883.1]

Name of this entry: Azospirillum doebereinerae TA.